Thiamine diphosphate biosynthesis in Sporolactobacillus laevolacticus DSM 442

Class: Cofactor biosynthesis. Proteins placed by automatic annotation (unreviewed entries).

Member: tRNA uracil 4-sulfurtransferase (EC 2.8.1.4). Genes: thiI (P343_02165, V6J0Z1)
  [ThiI sulfur-carrier protein]-S-sulfanyl-L-cysteine + a uridine in tRNA + 2 reduced [2Fe-2S]-[ferredoxin] + ATP + H(+) = [ThiI sulfur-carrier protein]-L-cysteine + a 4-thiouridine in tRNA + 2 oxidized [2Fe-2S]-[ferredoxin] + AMP + diphosphate [RHEA:24176]
  [ThiS sulfur-carrier protein]-C-terminal Gly-Gly-AMP + S-sulfanyl-L-cysteinyl-[cysteine desulfurase] + AH2 = [ThiS sulfur-carrier protein]-C-terminal-Gly-aminoethanethioate + L-cysteinyl-[cysteine desulfurase] + A + AMP + 2 H(+) [RHEA:43340]
